A KEGG organism pathway
Organism: Pseudonocardia alni (Prokaryotes > Bacteria > Actinomycetota > Pseudonocardia)
Genes are placed on KEGG's reference pathway by orthology. The organism may not use every step.
Only part of this genome's gene assignments is listed here.

Reactions:
* Thiamin diphosphate + 2-Oxobutanoate => 2-(alpha-Hydroxypropyl)thiamine diphosphate. 2-Oxobutanoate + Thiamin diphosphate <=> 2-(alpha-Hydroxypropyl)thiamine diphosphate + CO2 (R10996, EC 1.2.4.4). Catalysed by 2-oxoisovalerate dehydrogenase E1 component subunit alpha: PaSha_18275.
* 2-(alpha-Hydroxypropyl)thiamine diphosphate + Enzyme N6-(lipoyl)lysine <=> Enzyme N6-(S-propyldihydrolipoyl)lysine + Thiamin diphosphate (R10997, EC 1.2.4.4). Catalysed by 2-oxoisovalerate dehydrogenase E1 component subunit alpha: PaSha_18275.
* Enzyme N6-(S-propyldihydrolipoyl)lysine => Enzyme N6-(dihydrolipoyl)lysine + Propanoyl-CoA. Propanoyl-CoA + Enzyme N6-(dihydrolipoyl)lysine <=> CoA + Enzyme N6-(S-propyldihydrolipoyl)lysine (R10998, EC 2.3.1.168). Catalysed by 2-oxoisovalerate dehydrogenase E2 component (dihydrolipoyl transacylase): PaSha_11135.
* Enzyme N6-(dihydrolipoyl)lysine => Enzyme N6-(lipoyl)lysine. Enzyme N6-(dihydrolipoyl)lysine + NAD+ <=> Enzyme N6-(lipoyl)lysine + NADH + H+ (R07618, EC 1.8.1.4). Catalysed by dihydrolipoyl dehydrogenase: lpdA (PaSha_20775), lpdA (PaSha_23440).
* Acetyl-CoA => Malonyl-CoA. ATP + Acetyl-CoA + HCO3- <=> ADP + Orthophosphate + Malonyl-CoA (R00742, EC 6.4.1.2). Catalysed by acetyl-CoA carboxylase biotin carboxyl carrier protein: PaSha_27645.
* Succinate <=> Succinyl-CoA. ATP + Succinate + CoA <=> ADP + Orthophosphate + Succinyl-CoA (R00405, EC 6.2.1.5). Catalysed by succinyl-CoA synthetase alpha subunit: sucD (PaSha_15450); succinyl-CoA synthetase beta subunit: sucC (PaSha_15445).
* Propane-1,2-diol => Propanal. Propane-1,2-diol <=> Propanal + H2O (R02376, EC 4.2.1.28). Catalysed by propanediol dehydratase medium subunit: PaSha_20710.

The pathway described above: Propanoate metabolism - Pseudonocardia alni
KEGG pathway palq00640
Class: Metabolism > Carbohydrate metabolism
